Organism: Salvia bowleyana
Source: MapMan bin assignment (PLAZA 5.0)

Genes assigned to this bin (6):
SalBow1G6921, SalBow2G1596, SalBow2G3158, SalBow2G3405, SalBow4G1627, SalBow4G2084

MapMan bin: Solute transport > channels > copper cation channel (COPT)
Identifier: 24.3.12
Parent bin: Solute transport > channels
